MapMan bin: Vesicle trafficking > post-Golgi trafficking > vesicle tethering > Golgin-mediated tethering > golgin (GC6)
Species: Musa acuminata
Database: MapMan bin assignment (PLAZA 5.0)
Identifier: 22.3.4.10.7
Parent bin: Vesicle trafficking > post-Golgi trafficking > vesicle tethering > Golgin-mediated tethering

Genes assigned to this bin (1):
- Ma11_g17440
